Organism: Fusarium langsethiae. Proteins placed by automatic annotation (unreviewed entries).

Other members. Genes: FLAG1_10617 (A0A0M9ENE8), FLAG1_09342 (A0A0M9EQI3), FLAG1_09000 (A0A0N0DCG1), FLAG1_08700 (A0A0N0DCM8)

Pathway: xylan degradation (glycan degradation) in Fusarium langsethiae.
